AA44G00380 targets
Aethionema arabicum, PlantRegMap

Method: promoter scan with the factor's binding motif, no further support

Genes with the motif in their promoter (438):
AA102G00071 AA102G00184 AA102G00190 AA102G00237 AA102G00331 AA105G00011 AA105G00023 AA107G00008 AA1080G00003 AA10G00070 AA10G00101 AA10G00147 AA10G00291 AA10G00307 AA10G00342 AA10G00343 AA10G00370 AA10G00490 AA113G00002 AA115G00008 AA118G00015 AA118G00064 AA118G00070 AA118G00073 AA11G00074
AA123G00091 AA123G00101 AA128G00005 AA12G00054 AA12G00063 AA12G00128 AA12G00142 AA131G00050 AA134G00047 AA13G00024 AA13G00042 AA13G00114 AA13G00145 AA140G00004 AA14G00099 AA154G00006 AA15G00048 AA15G00070 AA15G00083 AA15G00123 AA15G00128 AA15G00155 AA15G00159 AA163G00003 AA16G00017
AA16G00076 AA16G00107 AA17G00027 AA17G00055 AA17G00056 AA17G00076 AA17G00086 AA188G00002 AA18G00006 AA18G00053 AA18G00096 AA18G00227 AA1992G00001 AA19G00043 AA19G00302 AA19G00327 AA19G00340 AA19G00354 AA19G00363 AA1G00027 AA1G00051 AA1G00080 AA1G00126 AA1G00134 AA1G00172
AA1G00173 AA1G00180 AA1G00183 AA200G00002 AA203G00003 AA204G00004 AA204G00012 AA20G00085 AA214G00008 AA21G00074 AA21G00088 AA21G00129 AA21G00157 AA21G00240 AA21G00317 AA21G00356 AA21G00362 AA21G00451 AA21G00468 AA21G00484 AA21G00562 AA21G00563 AA229G00006 AA22G00063 AA22G00090
AA237G00004 AA23G00014 AA23G00083 AA24G00045 AA24G00046 AA25G00048 AA25G00049 AA26G00139 AA26G00181 AA26G00211 AA26G00224 AA26G00225 AA26G00227 AA26G00283 AA26G00334 AA26G00389 AA26G00390 AA26G00495 AA26G00591 AA26G00637 AA26G00674 AA26G00745 AA26G00815 AA26G00816 AA26G00832
AA27G00002 AA27G00035 AA27G00063 AA27G00201 AA28G00028 AA28G00032 AA295G00001 AA29G00047 AA29G00164 AA29G00165 AA29G00227 AA29G00243 AA305G00006 AA30G00048 AA30G00053 AA30G00116 AA30G00140 AA30G00192 AA30G00247 AA30G00362 AA30G00363 AA3122G00001 AA312G00009 AA31G00011 AA31G00034
AA31G00073 AA31G00074 AA31G00101 AA31G00158 AA31G00172 AA31G00295 AA31G00356 AA31G00460 AA31G00540 AA31G00541 AA31G00573 AA31G00602 AA31G00697 AA31G00715 AA31G00777 AA32G00021 AA32G00092 AA32G00168 AA32G00313 AA32G00322 AA32G00323 AA32G00409 AA32G00430 AA32G00472 AA32G00497
AA32G00508 AA32G00520 AA32G00545 AA32G00551 AA32G00552 AA32G00567 AA32G00568 AA32G00601 AA32G00637 AA32G00643 AA32G00734 AA32G00870 AA32G00901 AA32G00949 AA32G00950 AA32G01156 AA32G01168 AA32G01195 AA32G01231 AA33G00123 AA33G00127 AA33G00208 AA33G00216 AA33G00298 AA33G00348
AA33G00353 AA343G00007 AA347G00002 AA35G00018 AA36G00002 AA36G00055 AA370G00002 AA37G00091 AA37G00092 AA37G00174 AA38G00005 AA38G00061 AA396G00001 AA399G00002 AA399G00006 AA39G00034 AA39G00083 AA39G00115 AA39G00162 AA39G00169 AA39G00177 AA39G00178 AA39G00238 AA39G00261 AA39G00275
AA39G00276 AA39G00317 AA39G00330 AA39G00382 AA39G00422 AA39G00460 AA39G00497 AA39G00503 AA39G00554 AA39G00677 AA39G00698 AA39G00741 AA3G00044 AA3G00046 AA3G00059 AA3G00097 AA3G00131 AA3G00133 AA3G00177 AA3G00179 AA40G00074 AA40G00278 AA40G00282 AA40G00303 AA40G00306
AA40G00309 AA40G00390 AA40G00391 AA40G00394 AA40G00396 AA40G00397 AA40G00403 AA40G00404 AA40G00421 AA40G00435 AA40G00628 AA40G00629 AA40G00654 AA41G00021 AA42G00037 AA42G00043 AA42G00048 AA43G00001 AA43G00051 AA43G00052 AA43G00053 AA43G00054 AA43G00055 AA43G00056 AA43G00057
AA43G00058 AA43G00113 AA43G00114 AA44G00065 AA44G00280 AA44G00291 AA44G00293 AA44G00354 AA44G00544 AA44G00660 AA44G00688 AA452G00006 AA46G00011 AA46G00025 AA46G00107 AA46G00193 AA484G00002 AA48G00021 AA48G00044 AA491G00005 AA496G00005 AA4G00080 AA4G00094 AA4G00335 AA4G00336
AA507G00001 AA51G00034 AA52G00035 AA53G00018 AA53G00484 AA53G00654 AA53G00670 AA53G00671 AA53G00757 AA53G00864 AA53G00898 AA53G00919 AA53G01030 AA53G01101 AA53G01206 AA53G01246 AA53G01264 AA53G01265 AA53G01277 AA53G01373 AA54G00063 AA54G00086 AA54G00098 AA54G00203 AA54G00240
AA54G00404 AA54G00413 AA55G00053 AA56G00066 AA57G00165 AA57G00185 AA57G00187 AA57G00206 AA57G00219 AA57G00228 AA57G00323 AA57G00498 AA57G00506 AA584G00001 AA586G00002 AA58G00010 AA5G00007 AA5G00018 AA5G00113 AA5G00230 AA60G00027 AA60G00055 AA60G00056 AA60G00098 AA60G00178
AA60G00238 AA60G00282 AA61G00045 AA61G00085 AA61G00086 AA61G00095 AA61G00177 AA61G00206 AA61G00262 AA61G00444 AA61G00446 AA61G00457 AA61G00571 AA61G00641 AA621G00003 AA62G00062 AA63G00009 AA63G00018 AA63G00020 AA63G00053 AA63G00055 AA655G00001 AA65G00057 AA65G00211 AA65G00217
AA65G00295 AA67G00006 AA68G00025 AA69G00043 AA69G00046 AA6G00023 AA6G00035 AA6G00045 AA6G00254 AA6G00339 AA72G00003 AA72G00024 AA73G00010 AA74G00026 AA75G00020 AA75G00048 AA784G00001 AA7G00043 AA7G00059 AA7G00060 AA7G00082 AA81G00021 AA81G00022 AA81G00063 AA82G00005
AA83G00023 AA87G00128 AA87G00192 AA87G00347 AA89G00011 AA89G00012 AA89G00039 AA8G00002 AA8G00048 AA8G00058 AA8G00192 AA8G00318 AA8G00364 AA90G00046 AA90G00058 AA93G00048 AA93G00064 AA93G00072 AA93G00236 AA93G00257 AA93G00289 AA96G00036 AA96G00071 AA96G00122 AA96G00161
AA97G00007 AA97G00038 AA97G00039 AA98G00009 AA9G00014 AA9G00031 AA9G00032 AA9G00037 AA9G00096 AA9G00146 AA9G00152 AA9G00177 AA9G00178
